Organism: Vreelandella arcis. Proteins placed by automatic annotation (unreviewed entries).

Member: tRNA (guanine(46)-N(7))-methyltransferase (EC 2.1.1.33). Genes: trmB (SAMN04487951_101220, A0A1G9XD54)
  guanosine(46) in tRNA + S-adenosyl-L-methionine = N(7)-methylguanosine(46) in tRNA + S-adenosyl-L-homocysteine [RHEA:42708]

Pathway: N(7)-methylguanine-tRNA biosynthesis (trna modification) in Vreelandella arcis.
